A KEGG organism pathway
Organism: Perca fluviatilis (European perch) (Eukaryotes > Animals > Fishes > other Teleostei)
Projected from a reference pathway through KEGG orthologs, so not all of it need apply to this organism.
Only part of this genome's gene assignments is listed here.

Genes:
* atp1b2b (120543928): sodium/potassium-transporting ATPase subunit beta [K01540]
* atp1b1b (120554616): sodium/potassium-transporting ATPase subunit beta [K01540]
* atp1b4 (120567392): sodium/potassium-transporting ATPase subunit beta [K01540]
* 120546718: dishevelled associated activator of morphogenesis [K04512]
* daam2 (120549051): dishevelled associated activator of morphogenesis [K04512]
* daam1a (120549184): dishevelled associated activator of morphogenesis [K04512]
* dcn (120553592): decorin [K04660]
* lama2 (120546426): laminin, alpha 1/2 [K05637]
* 120560850: actin beta/gamma 1 [K05692]
* actb2 (120574347): actin beta/gamma 1 [K05692]
* fn1a (120569753): fibronectin 1 [K05717]
* itgb1a (120552311): integrin beta 1 [K05719]
* 120568299: integrin beta 1 [K05719]
* myl1 (120570661): myosin light chain 1 [K05738]
* diaph1 (120566601): diaphanous 1 [K05740]
* 120555780: diaphanous 3 [K05745]
* sptan1 (120545058): spectrin alpha, non-erythrocytic (fodrin) [K06114]
* col1a1b (120551189): collagen type I alpha [K06236]
* col1a2 (120571573): collagen type I alpha [K06236]
* col1a1a (120574258): collagen type I alpha [K06236]
* col4a5 (120573095): collagen type IV alpha [K06237]
* col6a1 (120568259): collagen type VI alpha [K06238]
* col6a2 (120568260): collagen type VI alpha [K06238]
* hspg2 (120558688): basement membrane-specific heparan sulfate proteoglycan core protein [K06255]
* zyx (120561909): zyxin [K06273]
* itga1 (120545235): integrin alpha 1 [K06480]
* itga2.2 (120561232): integrin alpha 2 [K06481]
* itga4 (120569721): integrin alpha 4 [K06483]
* 120557988: integrin alpha 5 [K06484]
* itga5 (120558514): integrin alpha 5 [K06484]
* itga6a (120570620): integrin alpha 6 [K06485]
* itgb4 (120551540): integrin beta 4 [K06525]
* itga7 (120557649): integrin alpha 7 [K06583]
* itga8 (120562976): integrin alpha 8 [K06584]
* itga9 (120548103): integrin alpha 9 [K06585]
* itga10 (120561871): integrin alpha 10 [K06586]
* itga11a (120555465): integrin alpha 11 [K06587]
* itgb5 (120569815): integrin beta 5 [K06588]
* itgb6 (120555824): integrin beta 6 [K06589]
* fbn1 (120555787): fibrillin 1 [K06825]
* nid1a (120548207): nidogen (entactin) [K06826]
* desmb (120554745): desmin [K07610]
* desma (120570494): desmin [K07610]
* bgnb (120559583): biglycan [K08118]
* 120547881: collagen type IX alpha [K08131]
* col9a3 (120559273): collagen type IX alpha [K08131]
* col9a2 (120571475): collagen type IX alpha [K08131]
* col9a1c (120571509): collagen type IX alpha [K08131]
* col9a1a (120573260): collagen type IX alpha [K08131]
* capn3b (120546525): calpain-3 [K08573; EC 3.4.22.54]
* capn3a (120549557): calpain-3 [K08573; EC 3.4.22.54]
* 120548254: ankyrin-3 [K09259]
* tpm3 (120571694): tropomyosin 3 [K09290]
* csrp2 (120553172): cysteine and glycine-rich protein [K09377]
* csrp3 (120555958): cysteine and glycine-rich protein [K09377]
* csrp1b (120558007): cysteine and glycine-rich protein [K09377]
* csrp1a (120558913): cysteine and glycine-rich protein [K09377]
* jupa (120549677): junction plakoglobin [K10056]
* jupb (120574746): junction plakoglobin [K10056]
* myl2a (120556779): myosin regulatory light chain 2 [K10351]
* myl2b (120560004): myosin regulatory light chain 2 [K10351]
* capza1a (120556717): F-actin-capping protein subunit alpha [K10364]
* capza1b (120559317): F-actin-capping protein subunit alpha [K10364]
* 120564404: F-actin-capping protein subunit alpha [K10364]
* capzb (120557622): F-actin-capping protein subunit beta [K10365]
* dmd (120554579): dystrophin [K10366]
* 120563945: troponin I, slow skeletal muscle-like [K10371]
* 120551102: troponin T, slow skeletal muscle [K10372]
* tnnt1 (120575270): troponin T, slow skeletal muscle [K10372]
* tpm4a (120565076): tropomyosin 4 [K10375]
* 120568865: tropomyosin 4 [K10375]
* 120562569: plectin [K10388]
* si:rp71-17i16.4 (120558607): troponin C, skeletal muscle [K12042]
* tnnc2 (120558611): troponin C, skeletal muscle [K12042]
* 120564262: troponin I, fast skeletal muscle-like [K12043]
* 120564263: troponin I, fast skeletal muscle-like [K12043]
* tnnt2c (120553624): troponin T, cardiac muscle [K12045]
* tnnt2b (120558006): troponin T, cardiac muscle [K12045]
* tnnt2a (120558904): troponin T, cardiac muscle [K12045]
* tnnt2d (120564610): troponin T, cardiac muscle [K12045]
* actc1a (120546552): actin, alpha cardiac muscle [K12314]
* 120549587: actin, alpha cardiac muscle [K12314]
* 120549620: actin, alpha cardiac muscle [K12314]
* acta1b (120555811): actin, alpha cardiac muscle [K12314]
* acta1a (120561225): actin, alpha cardiac muscle [K12314]
* mybpc1 (120553488): myosin-binding protein C, slow-type [K12557]
* sgcd (120544518): delta-sarcoglycan [K12563]
* sgcg (120550048): gamma-sarcoglycan [K12564]
* mybpc3 (120555550): myosin-binding protein C, cardiac-type [K12568]
* 120546094: myosin light chain 4 [K12750]
* 120545622: myosin regulatory light chain 5 [K12753]
* myl7 (120560641): myosin regulatory light chain 7 [K12754]
* 120551628: fast skeletal myosin light chain 2 [K12758]
* mylpfa (120574697): fast skeletal myosin light chain 2 [K12758]
* sdc3 (120571817): syndecan 3 [K16337]
* thbs1b (120546999): thrombospondin 1 [K16857]
* 120549428: thrombospondin 1 [K16857]
* fbln1 (120564150): fibulin 1/2 [K17307]
* 120568841: obscurin-RhoGEF [K17531; EC 2.7.11.1]
* syne1a (120546168): nesprin-1 [K19326]
* syne1b (120548911): nesprin-1 [K19326]
* lbr (120547323): Delta14-sterol reductase (lamin-B receptor) [K19532; EC 1.3.1.70]
* 120568842: LOW QUALITY PROTEIN: collagen alpha-1(XI) chain-like [K19721]
* pdlim7 (120566401): PDZ and LIM domain protein 5/6/7 [K19867]
* myot (120566481): myotilin [K19875]
* 120574099: telethonin [K19879]
* actn2b (120547627): actinin alpha 2/3 [K21073]
* 120547503: ankyrin repeat domain-containing protein 1 [K21433]
* sspn (120564722): sarcospan [K22194]
* fbn3 (120565274): fibrillin 2/3 [K23342]
* fmnl1b (120551741): formic-like protein [K23957]
* fmnl2b (120554362): formic-like protein [K23957]
* fmnl3 (120559630): formic-like protein [K23957]
* fmnl2a (120569595): formic-like protein [K23957]
* fmnl1a (120574037): formic-like protein [K23957]
* snta1 (120558052): alpha-syntrophin [K24063]
* 120557883: myosin heavy chain, fast skeletal muscle-like [K24220]
* 120564294: myosin heavy chain, fast skeletal muscle-like [K24220]
* fhl3a (120563065): four and a half LIM domains protein 3 [K24414]
* 120571890: four and a half LIM domains protein 3 [K24414]
* mybphb (120558198): myosin-binding protein H [K24494]
* mybpha (120558888): myosin-binding protein H [K24494]
* dtna (120568353): dystrobrevin alpha [K26998]
* sgce (120571223): epsilon-sarcoglycan [K27061]
* 120564151: filamin-C [K27393]
* 120557609: transmembrane protein 43 [K27488]

This pathway is Cytoskeleton in muscle cells - Perca fluviatilis (European perch).
KEGG pathway pflt04820
Class: Cellular Processes > Cell motility
